A KEGG organism pathway
Organism: Ciconia boyciana (Oriental stork) (Eukaryotes > Animals > Birds > other Neoaves)
Derived from the reference map by orthology, which does not show that the pathway is active here.
Only part of this genome's gene assignments is listed here.

Reactions
* Phosphatidylcholine <=> Arachidonate. Phosphatidylcholine + H2O <=> 1-Acyl-sn-glycero-3-phosphocholine + Arachidonate (R01317, EC 3.1.1.4). Catalysed by secretory phospholipase A2: 140646895, PLA2G12A (140652359), PLA2G12B (140655890), PLA2G10 (140658885), PLA2G1B (140660025), PLA2G3 (140660029), PROCA1 (140660889), 140661598, 140661599, 140661628, 140661727; phospholipase B1, membrane-associated: PLB1 (140649900); cytosolic phospholipase A2: 140652926, 140652930; calcium-independent phospholipase A2: PLA2G6 (140655183).
* Arachidonate => Prostaglandin G2. Arachidonate + 2 Oxygen <=> Prostaglandin G2 (R01590, EC 1.14.99.1). Catalysed by prostaglandin-endoperoxide synthase 1: PTGS1 (140661166); prostaglandin-endoperoxide synthase 2: PTGS2 (140654658).
* Prostaglandin G2 => Prostaglandin H2. Prostaglandin H2 + Acceptor + H2O <=> Prostaglandin G2 + Reduced acceptor (R00073, EC 1.14.99.1). Catalysed by prostaglandin-endoperoxide synthase 1: PTGS1; prostaglandin-endoperoxide synthase 2: PTGS2.
* Prostaglandin F2alpha => 15-Keto-prostaglandin F2alpha. Prostaglandin F2alpha + NAD+ <=> 15-Keto-prostaglandin F2alpha + NADH + H+ (R02683, EC 1.1.1.141). Catalysed by 15-hydroxyprostaglandin dehydrogenase (NAD): HPGD (140652146).
* Prostaglandin H2 <=> Prostaglandin E2 (R02265, EC 5.3.99.3). Catalysed by microsomal prostaglandin-E synthase 2: PTGES2 (140661191); microsomal prostaglandin-E synthase 1: PTGES (140661353); cytosolic prostaglandin-E synthase: PTGES3 (140644582).
* Prostaglandin E2 => (5Z,13E)-11alpha-Hydroxy-9,15-dioxoprost-5,13-dienoate. Prostaglandin E2 + NAD+ <=> (5Z,13E)-11alpha-Hydroxy-9,15-dioxoprost-5,13-dienoate + NADH + H+ (R02580, EC 1.1.1.141). Catalysed by 15-hydroxyprostaglandin dehydrogenase (NAD): HPGD.
* (5Z,13E)-11alpha-Hydroxy-9,15-dioxoprost-5,13-dienoate => (5Z)-11alpha-Hydroxy-9,15-dioxoprostanoate. (5Z)-11alpha-Hydroxy-9,15-dioxoprostanoate + NAD+ <=> (5Z,13E)-11alpha-Hydroxy-9,15-dioxoprost-5,13-dienoate + NADH + H+ (R04556, EC 1.3.1.48). Catalysed by prostaglandin reductase 3: PTGR3 (140647798); prostaglandin reductase 1: PTGR1 (140651303); prostaglandin reductase 2: PTGR2 (140653133).
* (5Z,13E)-11alpha-Hydroxy-9,15-dioxoprost-5,13-dienoate => (5Z)-11alpha-Hydroxy-9,15-dioxoprostanoate. (5Z)-11alpha-Hydroxy-9,15-dioxoprostanoate + NADP+ <=> (5Z,13E)-11alpha-Hydroxy-9,15-dioxoprost-5,13-dienoate + NADPH + H+ (R04557, EC 1.3.1.48). Catalysed by prostaglandin reductase 3: PTGR3; prostaglandin reductase 1: PTGR1; prostaglandin reductase 2: PTGR2.
* Prostaglandin E2 => Prostaglandin F2alpha. Prostaglandin F2alpha + NADP+ <=> Prostaglandin E2 + NADPH + H+ (R02581, EC 1.1.1.184, 1.1.1.189). Catalysed by carbonyl reductase 1: 140643950.
* Prostaglandin H2 <=> Prostaglandin D2 (R02266, EC 5.3.99.2). Catalysed by prostaglandin-H2 D-isomerase: 140661355; prostaglandin-H2 D-isomerase / glutathione transferase: HPGDS (140651589).
* Prostaglandin H2 <=> Thromboxane A2 (R02268, EC 5.3.99.5). Catalysed by thromboxane-A synthase: TBXAS1 (140656256).
* 15(S)-HPETE => (15S)-15-Hydroxy-5,8,11-cis-13-trans-eicosatetraenoate. 2 Glutathione + 15(S)-HPETE <=> Glutathione disulfide + (15S)-15-Hydroxy-5,8,11-cis-13-trans-eicosatetraenoate + H2O (R07035, EC 1.11.1.12). Catalysed by phospholipid-hydroperoxide glutathione peroxidase: GPX4 (140643476).
* 15(S)-HPETE <=> 15H-11,12-EETA (R07042, EC 1.14.14.1). Catalysed by cytochrome P450 family 2 subfamily J: 140654420, CYP2J2 (140654421).
* 15H-11,12-EETA => 11,12,15-THETA. 15H-11,12-EETA + H2O <=> 11,12,15-THETA (R07044, EC 1.14.14.1). Catalysed by cytochrome P450 family 2 subfamily J: 140654420, CYP2J2.
* 15(S)-HPETE <=> 11H-14,15-EETA (R07043, EC 1.14.14.1). Catalysed by cytochrome P450 family 2 subfamily J: 140654420, CYP2J2.
* 11H-14,15-EETA => 11,14,15-THETA. 11H-14,15-EETA + H2O <=> 11,14,15-THETA (R07045, EC 1.14.14.1). Catalysed by cytochrome P450 family 2 subfamily J: 140654420, CYP2J2.
* Arachidonate => 5(S)-HPETE. Arachidonate + Oxygen <=> 5(S)-HPETE (R01595, EC 1.13.11.34). Catalysed by arachidonate 5-lipoxygenase: ALOX5 (140656054).
* 5(S)-HPETE => Leukotriene A4. 5(S)-HPETE <=> Leukotriene A4 + H2O (R03058, EC 1.13.11.34). Catalysed by arachidonate 5-lipoxygenase: ALOX5.
* Leukotriene A4 => Leukotriene B4. Leukotriene A4 + H2O <=> Leukotriene B4 (R03057, EC 3.3.2.6). Catalysed by leukotriene-A4 hydrolase: LTA4H (140653524).
* Leukotriene B4 => 12-Keto-leukotriene B4. Leukotriene B4 + NAD+ <=> 12-Keto-leukotriene B4 + H+ + NADH (R03863, EC 1.3.1.48). Catalysed by prostaglandin reductase 3: PTGR3; prostaglandin reductase 1: PTGR1; prostaglandin reductase 2: PTGR2.
* Leukotriene B4 => 12-Keto-leukotriene B4. Leukotriene B4 + NADP+ <=> 12-Keto-leukotriene B4 + H+ + NADPH (R03864, EC 1.3.1.48). Catalysed by prostaglandin reductase 3: PTGR3; prostaglandin reductase 1: PTGR1; prostaglandin reductase 2: PTGR2.
* Leukotriene C4 => Leukotriene D4. Leukotriene C4 + H2O <=> Leukotriene D4 + L-Glutamate (R09875, EC 3.4.19.14). Catalysed by gamma-glutamyltranspeptidase / glutathione hydrolase / leukotriene-C4 hydrolase: GGT1 (140659908), GGT5 (140660056).
* 5(S)-HPETE => 5(S)-HETE. 2 Glutathione + 5(S)-HPETE <=> Glutathione disulfide + 5(S)-HETE + H2O (R07034, EC 1.11.1.12). Catalysed by phospholipid-hydroperoxide glutathione peroxidase: GPX4.
* 12(S)-HPETE <=> Hepoxilin A3 (R07039, EC 5.4.4.7). Catalysed by hydroperoxy icosatetraenoate dehydratase/isomerase: 140645287.
* 12(S)-HPETE <=> Hepoxilin B3 (R07040, EC 5.4.4.7). Catalysed by hydroperoxy icosatetraenoate dehydratase/isomerase: 140645287.
* 12(S)-HPETE => 12(S)-HETE. 2 Glutathione + 12(S)-HPETE <=> Glutathione disulfide + 12(S)-HETE + H2O (R13043, EC 1.11.1.12). Catalysed by phospholipid-hydroperoxide glutathione peroxidase: GPX4.
* 12(S)-HPETE => 12-OxoETE. 12(S)-HPETE <=> 12-OxoETE + H2O (R13045, EC 4.2.1.152). Catalysed by hydroperoxy icosatetraenoate dehydratase/isomerase: 140645287.
* 12(R)-HPETE => 12-OxoETE. 12(R)-HPETE <=> 12-OxoETE + H2O (R13044, EC 4.2.1.152). Catalysed by hydroperoxy icosatetraenoate dehydratase/isomerase: 140645287.
* Arachidonate => 20-HETE. Arachidonate + [Reduced NADPH---hemoprotein reductase] + Oxygen <=> 20-HETE + [Oxidized NADPH---hemoprotein reductase] + H2O (R07041, EC 1.14.14.80). Catalysed by long-chain fatty acid omega-monooxygenase: CYP2U1 (140652287).
* Arachidonate => 19(S)-HETE. Arachidonate + [Reduced NADPH---hemoprotein reductase] + Oxygen <=> 19(S)-HETE + [Oxidized NADPH---hemoprotein reductase] + H2O (R07046, EC 1.14.14.1, 1.14.14.80). Catalysed by cytochrome P450 family 2 subfamily J: 140654420, CYP2J2; long-chain fatty acid omega-monooxygenase: CYP2U1.
* Arachidonate => 14,15-EET. Arachidonate + Oxygen + NADPH + H+ <=> 14,15-EET + NADP+ + H2O (R07048, EC 1.14.14.1). Catalysed by cytochrome P450 family 2 subfamily J: 140654420, CYP2J2.
* 14,15-EET => 14,15-DHET. 14,15-EET + H2O <=> 14,15-DHET (R07108, EC 3.3.2.10). Catalysed by soluble epoxide hydrolase / lipid-phosphate phosphatase: EPHX2 (140650177).
* Arachidonate => 11,12-EET. Arachidonate + Oxygen + NADPH + H+ <=> 11,12-EET + NADP+ + H2O (R07050, EC 1.14.14.1). Catalysed by cytochrome P450 family 2 subfamily J: 140654420, CYP2J2.
* 11,12-EET => 11,12-DHET. 11,12-EET + H2O <=> 11,12-DHET (R07109, EC 3.3.2.10). Catalysed by soluble epoxide hydrolase / lipid-phosphate phosphatase: EPHX2.
* Arachidonate => 8,9-EET. Arachidonate + Oxygen + NADPH + H+ <=> 8,9-EET + NADP+ + H2O (R07051, EC 1.14.14.1). Catalysed by cytochrome P450 family 2 subfamily J: 140654420, CYP2J2.
* 8,9-EET => 8,9-DHET. 8,9-EET + H2O <=> 8,9-DHET (R07110, EC 3.3.2.10). Catalysed by soluble epoxide hydrolase / lipid-phosphate phosphatase: EPHX2.
* Arachidonate => 5,6-EET. Arachidonate + Oxygen + NADPH + H+ <=> 5,6-EET + NADP+ + H2O (R07052, EC 1.14.14.1). Catalysed by cytochrome P450 family 2 subfamily J: 140654420, CYP2J2.
* 5,6-EET => 5,6-DHET. 5,6-EET + H2O <=> 5,6-DHET (R07111, EC 3.3.2.10). Catalysed by soluble epoxide hydrolase / lipid-phosphate phosphatase: EPHX2.

The pathway described above: Arachidonic acid metabolism - Ciconia boyciana (Oriental stork)
KEGG pathway cboy00590
Class: Metabolism > Lipid metabolism
